# Cellular respiration > oxidative phosphorylation > cytochrome c > CCM cytochrome c maturation system (system I) > apocytochrome-heme assembly complex > component CcmH

Organism: Carica papaya
Source: MapMan bin assignment (PLAZA 5.0)

Genes assigned to this bin (2):
- Cpa.g.sc37.42
- Cpa.g.sc33.106

Identifier: 2.4.4.2.3.3
Parent bin: Cellular respiration > oxidative phosphorylation > cytochrome c > CCM cytochrome c maturation system (system I) > apocytochrome-heme assembly complex
